Pathway: irinotecan pharmacokinetics pathway
Species: Canis lupus familiaris
Database: Rat Genome Database Pathway Ontology annotations
Description: The pathway of processing - absorption, distribution, metabolism or elimination - of irinotecan, a drug used in the treatment of several types of cancer. Genetic variations can result in changes in the availability of the drug.
Identifier: PW:0001225
Parent terms: is a irinotecan drug pathway
Evidence codes: ISO sequence orthology

Genes annotated directly: ISO from SMPDB (19):
PPIB, PDIA4, ABCB1, HSPA5, BCHE, SDF2L1, ABCC1, ERP29, HYOU1, ABCC2, CES1, ABCG2, HSP90B1, CYP3A4, PDIA6, PDIA2, DNAJB11, TOP1, CES2
